Organism: Ceratophyllum demersum
Source: MapMan bin assignment (PLAZA 5.0)

NADPH:cytochrome reductase (4):
CDE02G0228, CDE04G0722, CDE05G1223, CDE07G0189

MapMan bin: Cell wall organisation > lignin > monolignol biosynthesis > Cyt-P450 hydroxylase electron supply
Identifier: 21.6.1.10
Parent bin: Cell wall organisation > lignin > monolignol biosynthesis
Child terms with annotated genes: Cell wall organisation > lignin > monolignol biosynthesis > Cyt-P450 hydroxylase electron supply > NADPH:cytochrome P450 reductase (CPR) (4)
